Molybdopterin biosynthesis in Linderina pennispora

Class: Cofactor biosynthesis. Proteins placed by automatic annotation (unreviewed entries).

Member: molybdopterin molybdotransferase (EC 2.10.1.1); molybdopterin adenylyltransferase (EC 2.7.7.75). Genes: DL89DRAFT_269098 (A0A1Y1W2Y4)
  adenylyl-molybdopterin + molybdate = Mo-molybdopterin + AMP + H(+) [RHEA:35047]
  molybdopterin + ATP + H(+) = adenylyl-molybdopterin + diphosphate [RHEA:31331]
Other members. Genes: DL89DRAFT_23152 (A0A1Y1WNV1)
